Na+-translocating Fd:NADH oxidoreductase in Ruthenibacterium lactatiformans

Genome GCF_900683755.1 (Clostridia); 6 of 6 orthologous groups present.

- RnfA, Na+-translocating ferredoxin:NAD+ oxidoreductase RNF, RnfA subunit (COG4657; EC 7.2.1.2): E4L75_RS19190 (WP_009321779.1, 199 aa), E4L75_RS19785 (WP_009323962.1, 203 aa)
  2 reduced [2Fe-2S]-[ferredoxin] + Na(+)(in) + NAD(+) + H(+) = 2 oxidized [2Fe-2S]-[ferredoxin] + Na(+)(out) + NADH
- RnfB, Na+-translocating ferredoxin:NAD+ oxidoreductase RNF, RnfB subunit (COG2878; EC 7.2.1.2): E4L75_RS19185 (WP_009321780.1, 263 aa)
  2 reduced [2Fe-2S]-[ferredoxin] + Na(+)(in) + NAD(+) + H(+) = 2 oxidized [2Fe-2S]-[ferredoxin] + Na(+)(out) + NADH
- RnfC, Na+-translocating ferredoxin:NAD+ oxidoreductase  RNF, RnfC subunit (COG4656; EC 7.2.1.2): E4L75_RS19210 (WP_009321775.1, 439 aa)
  2 reduced [2Fe-2S]-[ferredoxin] + Na(+)(in) + NAD(+) + H(+) = 2 oxidized [2Fe-2S]-[ferredoxin] + Na(+)(out) + NADH
- RnfD, Na+-translocating ferredoxin:NAD+ oxidoreductase  RNF, RnfD subunit (COG4658; EC 7.2.1.2): E4L75_RS19205 (WP_009321776.1, 310 aa), E4L75_RS19795 (WP_009323959.1, 329 aa)
  2 reduced [2Fe-2S]-[ferredoxin] + Na(+)(in) + NAD(+) + H(+) = 2 oxidized [2Fe-2S]-[ferredoxin] + Na(+)(out) + NADH
- RnfE, Na+-translocating ferredoxin:NAD+ oxidoreductase  RNF, RnfE subunit (COG4660; EC 7.2.1.2): E4L75_RS19195 (WP_050004647.1, 229 aa), E4L75_RS19790 (WP_009323960.1, 219 aa)
  2 reduced [2Fe-2S]-[ferredoxin] + Na(+)(in) + NAD(+) + H(+) = 2 oxidized [2Fe-2S]-[ferredoxin] + Na(+)(out) + NADH
- RnfG, Na+-translocating ferredoxin:NAD+ oxidoreductase RNF, RnfG subunit (COG4659; EC 7.2.1.2): E4L75_RS19200 (WP_134109728.1, 315 aa)
  2 reduced [2Fe-2S]-[ferredoxin] + Na(+)(in) + NAD(+) + H(+) = 2 oxidized [2Fe-2S]-[ferredoxin] + Na(+)(out) + NADH
